Protein lipoylation via endogenous pathway in Clostridium pasteurianum DSM 525 = ATCC 6013

Class: Protein modification. Proteins placed by automatic annotation (unreviewed entries).

Sub-pathway: protein N(6)-(lipoyl)lysine from octanoyl-[acyl-carrier-protein]
Step 1 of 2: lipoyl(octanoyl) transferase (EC 2.3.1.181). Genes: lipB (CLPA_c19620, A0A0H3J4T7)
  octanoyl-[ACP] + L-lysyl-[protein] = N(6)-octanoyl-L-lysyl-[protein] + holo-[ACP] + H(+) [RHEA:17665]
Step 2 of 2: lipoyl synthase (EC 2.8.1.8). Genes: lipA2 (CLPA_c19630, A0A0H3J802)
  [[Fe-S] cluster scaffold protein carrying a second [4Fe-4S](2+) cluster] + N(6)-octanoyl-L-lysyl-[protein] + 2 oxidized [2Fe-2S]-[ferredoxin] + 2 S-adenosyl-L-methionine + 4 H(+) = [[Fe-S] cluster scaffold protein] + N(6)-[(R)-dihydrolipoyl]-L-lysyl-[protein] + 4 Fe(3+) + 2 hydrogen sulfide + 2 5'-deoxyadenosine + 2 L-methionine + 2 reduced [2Fe-2S]-[ferredoxin] [RHEA:16585]
